Organism: Mus musculus (translated from human by orthology)

Regulation collected from pathway and interaction resources:
1. Atm (Serine-protein kinase ATM) acts on [this gene product] [SPIKE; PMID 17525332]
2. Mapk1 (Mitogen-activated protein kinase 1) acts on [this gene product] [SIGNOR, iPTMnet; PMID 22028470]
3. Trim58 (E3 ubiquitin-protein ligase TRIM58) inhibits [this gene product] [SIGNOR; PMID 25241935]
4. E2f4 (Transcription factor E2F4) regulates transcription of [this gene product] [HTRIdb; PMID 17531812]
5. Transcription factors without a cited paper, each regulates transcription of [this gene product]: E2f1 [PAZAR, RegNetwork, TRED, DoRothEA confidence A]
6. Phosphorylation at Ser81 by Mapk1 [PhosphoSite, SIGNOR; PMID 22028470]; Prkaa1 [PhosphoSite]; Prkaa2 [PhosphoSite]
7. Phosphorylation at Ser88 by Mapk1 [PhosphoSite, SIGNOR; PMID 22028470]
8. Binding partners, no direction known: Dctn1 [HPRD, SPIKE, Wang; PMID 8522607, 16189514]; Dync1h1 [HINT, Wang; PMID 24986880, 29420470, 33961781, 35271311, 36071160, 38547289]; Dynll1 [HINT, IntAct, LMPID, SPIKE, Wang; PMID 17353931, 24986880, 33961781, 35271311, 17551010, 17145710]; Dynlrb1 [HINT, IntAct; PMID 24986880, 29420470, 35271311, 36071160, 25416956]; Dynlt1 [HINT, HuRI; PMID 24986880, 33961781, 35271311]; Dynlt3 [HINT, HPRD, HuRI, IntAct, SPIKE; PMID 33961781, 35271311, 16189514, 31515488]; Pafah1b1 [HINT, Wang; PMID 35271311, 38547289]

Target: Dync1i2
Identifier: O88487
Protein name: Cytoplasmic dynein 1 intermediate chain 2